Organism: Solanum lycopersicum
Source: MapMan bin assignment (MapMan store resource 539)

Genes assigned to this bin (1):
- Solyc06g062610

MapMan bin: RNA processing > organelle machinery > RNA modification > C-to-U RNA editing > PPR-type RNA editing factor activities > RNA editing factor (CWM1)
Identifier: 16.6.2.2.4.61
Parent bin: RNA processing > organelle machinery > RNA modification > C-to-U RNA editing > PPR-type RNA editing factor activities
